# Vesicle trafficking > post-Golgi trafficking > vesicle tethering > RAB-GTPase activities > E-class RAB GTPase

Organism: Gossypium hirsutum
Source: MapMan bin assignment (PLAZA 5.0)

Genes assigned to this bin (15):
- Gohir.A01G219500
- Gohir.A04G079800
- Gohir.A05G097700
- Gohir.A09G158700
- Gohir.A13G020100
- Gohir.A13G090400
- Gohir.A13G228700
- Gohir.D01G208600
- Gohir.D04G119100
- Gohir.D05G097800
- Gohir.D09G154100
- Gohir.D10G224500
- Gohir.D13G020700
- Gohir.D13G092900
- Gohir.D13G234300

Identifier: 22.3.4.1.5
Parent bin: Vesicle trafficking > post-Golgi trafficking > vesicle tethering > RAB-GTPase activities
